A KEGG organism pathway
Organism: Wansuia hejianensis (Prokaryotes > Bacteria > Clostridia > Wansuia)
Projected from a reference pathway through KEGG orthologs, so not all of it need apply to this organism.

Genes:
secD (H9Q79_06110): protein translocase subunit SecD [K12257]
secE (H9Q79_15945): preprotein translocase subunit SecE [K03073]
secG (H9Q79_02225): preprotein translocase subunit SecG [K03075]
secY (H9Q79_08985): preprotein translocase subunit SecY [K03076]
yajC (H9Q79_02010): preprotein translocase subunit YajC [K03210]
H9Q79_13915: YidC/Oxa1 family membrane protein insertase [K03217]
secA (H9Q79_15045): preprotein translocase subunit SecA [K03070; EC 7.4.2.8]
ftsY (H9Q79_02510): signal recognition particle-docking protein FtsY [K03110]
ffh (H9Q79_03035): signal recognition particle protein [K03106; EC 3.6.5.4]

This pathway is Bacterial secretion system - Wansuia hejianensis.
KEGG pathway whj03070
Class: Environmental Information Processing > Membrane transport
